Chlorocyclohexane and chlorobenzene degradation - Mammaliicoccus lentus
KEGG pathway mlen00361
Organism: Mammaliicoccus lentus (Prokaryotes > Bacteria > Bacilli > Mammaliicoccus)
Projected from a reference pathway through KEGG orthologs, so not all of it need apply to this organism.
Class: Metabolism > Xenobiotics biodegradation and metabolism

Reactions:
Chloroacetic acid => Glycolate. Chloroacetic acid + H2O <=> Glycolate + Hydrochloric acid (R05287, EC 3.8.1.2). Catalysed by 2-haloacid dehalogenase: H3V22_06730.
4-Chlorocatechol => 5-Chloro-2-hydroxymuconic semialdehyde. 4-Chlorocatechol + Oxygen <=> 5-Chloro-2-hydroxymuconic semialdehyde (R05406, EC 1.13.11.2). Catalysed by catechol 2,3-dioxygenase: H3V22_01070.
